L-threonine biosynthesis in Thermus oshimai JL-2

Class: Amino-acid biosynthesis. Proteins placed by automatic annotation (unreviewed entries).

Sub-pathway: L-threonine from L-aspartate
Step 1 of 5: aspartate kinase (EC 2.7.2.4). Genes: Theos_0762 (K7RHH4)
  L-aspartate + ATP = 4-phospho-L-aspartate + ADP [RHEA:23776]
Step 2 of 5: aspartate-semialdehyde dehydrogenase (EC 1.2.1.11). Genes: asd (Theos_0771, K7QUE8)
  L-aspartate 4-semialdehyde + phosphate + NADP(+) = 4-phospho-L-aspartate + NADPH + H(+) [RHEA:24284]
Step 3 of 5: homoserine dehydrogenase (EC 1.1.1.3). Genes: Theos_1819 (K7QW52)
  L-homoserine + NADP(+) = L-aspartate 4-semialdehyde + NADPH + H(+) [RHEA:15761]
Step 4 of 5: homoserine kinase (EC 2.7.1.39). Genes: thrB (Theos_1597, K7R031)
  L-homoserine + ATP = O-phospho-L-homoserine + ADP + H(+) [RHEA:13985]
Step 5 of 5: threonine synthase (EC 4.2.3.1). Genes: Theos_1818 (K7R0P1)
  O-phospho-L-homoserine + H2O = L-threonine + phosphate [RHEA:10840]
